# Coenzyme metabolism > tetrahydrofolate metabolism > gamma-glutamyl hydrolase (GGH)

Organism: Eucalyptus grandis
Source: MapMan bin assignment (PLAZA 5.0)

Genes assigned to this bin (4):
Eucgr.F01292 LOC104448563 LOC104448560 LOC108954044

Identifier: 7.5.8
Parent bin: Coenzyme metabolism > tetrahydrofolate metabolism
